Vitamin B6 metabolism - Pseudomonas muyukensis
KEGG pathway pmuy00750
Organism: Pseudomonas muyukensis (Prokaryotes > Bacteria > other Gammaproteobacteria > Pseudomonas)
Projected from a reference pathway through KEGG orthologs, so not all of it need apply to this organism.
Class: Metabolism > Metabolism of cofactors and vitamins

Pyridoxal phosphate biosynthesis, erythrose-4P => pyridoxal-P (module M00124, complete in this genome):
(1) D-Erythrose 4-phosphate <=> 4-Phospho-D-erythronate. D-Erythrose 4-phosphate + NAD+ + H2O <=> 4-Phospho-D-erythronate + NADH + H+ (R01825, EC 1.2.1.72). Catalysed by D-erythrose 4-phosphate dehydrogenase: epd (KSS95_05205).
(2) 4-Phospho-D-erythronate <=> 2-Oxo-3-hydroxy-4-phosphobutanoate. 4-Phospho-D-erythronate + NAD+ <=> 2-Oxo-3-hydroxy-4-phosphobutanoate + NADH + H+ (R04210, EC 1.1.1.290). Catalysed by erythronate-4-phosphate dehydrogenase: pdxB (KSS95_10925).
(3) 2-Oxo-3-hydroxy-4-phosphobutanoate <=> O-Phospho-4-hydroxy-L-threonine. O-Phospho-4-hydroxy-L-threonine + 2-Oxoglutarate <=> 2-Oxo-3-hydroxy-4-phosphobutanoate + L-Glutamate (R05085, EC 2.6.1.52). Catalysed by phosphoserine aminotransferase: serC (KSS95_09790).
(4) O-Phospho-4-hydroxy-L-threonine => 2-Amino-3-oxo-4-phosphonooxybutyrate. O-Phospho-4-hydroxy-L-threonine + NAD+ <=> 2-Amino-3-oxo-4-phosphonooxybutyrate + NADH + H+ (R05681, EC 1.1.1.262). Catalysed by 4-hydroxythreonine-4-phosphate dehydrogenase: pdxA (KSS95_00890).
(5) 2-Amino-3-oxo-4-phosphonooxybutyrate => 3-Amino-2-oxopropyl phosphate. 2-Amino-3-oxo-4-phosphonooxybutyrate <=> 3-Amino-2-oxopropyl phosphate + CO2 (R07406, EC 1.1.1.262). Catalysed by 4-hydroxythreonine-4-phosphate dehydrogenase: pdxA.
(6) 3-Amino-2-oxopropyl phosphate => Pyridoxine phosphate. 3-Amino-2-oxopropyl phosphate + 1-Deoxy-D-xylulose 5-phosphate <=> Pyridoxine phosphate + Orthophosphate + 2 H2O (R05838, EC 2.6.99.2). Catalysed by pyridoxine 5-phosphate synthase: pdxJ (KSS95_08520).
(7) Pyridoxine phosphate => Pyridoxal phosphate. Pyridoxine phosphate + Oxygen <=> Hydrogen peroxide + Pyridoxal phosphate (R00278, EC 1.4.3.5). Catalysed by pyridoxamine 5'-phosphate oxidase: pdxH (KSS95_08900).

Further reactions:
  Pyridoxal => Pyridoxal phosphate. ATP + Pyridoxal <=> ADP + Pyridoxal phosphate (R00174, EC 2.7.1.35). Catalysed by pyridoxine kinase: pdxY (KSS95_03290).
  Pyridoxine <=> Pyridoxal. Pyridoxine + Oxygen <=> Pyridoxal + Hydrogen peroxide (R01711, EC 1.4.3.5). Catalysed by pyridoxamine 5'-phosphate oxidase: pdxH.
  Pyridoxine => Pyridoxine phosphate. ATP + Pyridoxine <=> ADP + Pyridoxine phosphate (R01909, EC 2.7.1.35). Catalysed by pyridoxine kinase: pdxY.
  Pyridoxamine phosphate => Pyridoxal phosphate. Pyridoxamine phosphate + H2O + Oxygen <=> Pyridoxal phosphate + Ammonia + Hydrogen peroxide (R00277, EC 1.4.3.5). Catalysed by pyridoxamine 5'-phosphate oxidase: pdxH.
  Pyridoxamine <=> Pyridoxal. Pyridoxamine + H2O + Oxygen <=> Pyridoxal + Ammonia + Hydrogen peroxide (R01710, EC 1.4.3.5). Catalysed by pyridoxamine 5'-phosphate oxidase: pdxH.
  Pyridoxamine => Pyridoxamine phosphate. ATP + Pyridoxamine <=> ADP + Pyridoxamine phosphate (R02493, EC 2.7.1.35). Catalysed by pyridoxine kinase: pdxY.

Modules complete in this genome:
  Pyridoxal phosphate biosynthesis, erythrose-4P => pyridoxal-P (M00124)
